S-adenosyl-L-methionine biosynthesis in Limosilactobacillus frumenti DSM 13145

Class: Amino-acid biosynthesis. Proteins placed by automatic annotation (unreviewed entries).

Sub-pathway: S-adenosyl-L-methionine from L-methionine
Step 1 of 1: methionine adenosyltransferase (EC 2.5.1.6). Genes: metK (FD27_GL001233, A0A0R1P4D8)
  L-methionine + ATP + H2O = S-adenosyl-L-methionine + phosphate + diphosphate [RHEA:21080]
